# Redox homeostasis > thiol-based redox regulation > thioredoxin activities > F-type thioredoxin

Organism: Pisum sativum
Source: MapMan bin assignment (PLAZA 5.0)

Genes assigned to this bin (1):
- Psat3g102640

Identifier: 10.4.3.1
Parent bin: Redox homeostasis > thiol-based redox regulation > thioredoxin activities
